A KEGG organism pathway
Organism: Campylobacter helveticus (Prokaryotes > Bacteria > Campylobacterota > Campylobacter)
Genes are placed on KEGG's reference pathway by orthology. The organism may not use every step.

Reaction sequence 1 (genes listed for only part of it):
Step 1: GTP => 2,5-Diamino-6-(5-phospho-D-ribosylamino)pyrimidin-4(3H)-one. GTP + 4 H2O <=> Formate + 2,5-Diamino-6-(5-phospho-D-ribosylamino)pyrimidin-4(3H)-one + 2 Orthophosphate (R00425, EC 3.5.4.25). Catalysed by GTP cyclohydrolase II: ribA (CHELV3228_1553); 3,4-dihydroxy 2-butanone 4-phosphate synthase / GTP cyclohydrolase II: ribAB (CHELV3228_0425).
Step 2: 2,5-Diamino-6-(5-phospho-D-ribosylamino)pyrimidin-4(3H)-one => 5-Amino-6-(5'-phosphoribosylamino)uracil. 2,5-Diamino-6-(5-phospho-D-ribosylamino)pyrimidin-4(3H)-one + H2O <=> 5-Amino-6-(5'-phosphoribosylamino)uracil + Ammonia (R03459, EC 3.5.4.26). Catalysed by diaminohydroxyphosphoribosylaminopyrimidine deaminase / 5-amino-6-(5-phosphoribosylamino)uracil reductase: ribD (CHELV3228_0148).
Step 3: 5-Amino-6-(5'-phosphoribosylamino)uracil => 5-Amino-6-(5'-phospho-D-ribitylamino)uracil. 5-Amino-6-(5'-phospho-D-ribitylamino)uracil + NADP+ <=> 5-Amino-6-(5'-phosphoribosylamino)uracil + NADPH + H+ (R03458, EC 1.1.1.193). Catalysed by diaminohydroxyphosphoribosylaminopyrimidine deaminase / 5-amino-6-(5-phosphoribosylamino)uracil reductase: ribD.
Step 4: 5-Amino-6-(5'-phospho-D-ribitylamino)uracil => 5-Amino-6-(1-D-ribitylamino)uracil. Reaction R07280. No gene is listed for this step.
Step 5: New starting compound: D-Ribulose 5-phosphate => L-3,4-Dihydroxybutan-2-one 4-phosphate. D-Ribulose 5-phosphate <=> L-3,4-Dihydroxybutan-2-one 4-phosphate + Formate (R07281, EC 4.1.99.12). Catalysed by 3,4-dihydroxy 2-butanone 4-phosphate synthase / GTP cyclohydrolase II: ribAB.
Step 6: 5-Amino-6-(1-D-ribitylamino)uracil + L-3,4-Dihydroxybutan-2-one 4-phosphate => 6,7-Dimethyl-8-(D-ribityl)lumazine. 5-Amino-6-(1-D-ribitylamino)uracil + L-3,4-Dihydroxybutan-2-one 4-phosphate <=> 6,7-Dimethyl-8-(D-ribityl)lumazine + 2 H2O + Orthophosphate (R04457, EC 2.5.1.78). Catalysed by 6,7-dimethyl-8-ribityllumazine synthase: ribH (CHELV3228_1678).
Step 7: 6,7-Dimethyl-8-(D-ribityl)lumazine => Riboflavin. 2 6,7-Dimethyl-8-(D-ribityl)lumazine <=> Riboflavin + 5-Amino-6-(1-D-ribitylamino)uracil (R00066, EC 2.5.1.9). Catalysed by riboflavin synthase: ribE (CHELV3228_0781).
Step 8: Riboflavin => FMN. ATP + Riboflavin <=> ADP + FMN (R00549, EC 2.7.1.26). Catalysed by riboflavin kinase / FMN adenylyltransferase: ribF (CHELV3228_1306).
Step 9: FMN => FAD. ATP + FMN <=> Diphosphate + FAD (R00161, EC 2.7.7.2). Catalysed by riboflavin kinase / FMN adenylyltransferase: ribF.

Further reactions:
* Dimethylallyl phosphate + Reduced FMN => Prenylated FMNH2. Dimethylallyl phosphate + Reduced FMN <=> Prenylated FMNH2 + Orthophosphate (R11225, EC 2.5.1.129). Catalysed by flavin prenyltransferase: ubiX (CHELV3228_0409).

This pathway is Riboflavin metabolism - Campylobacter helveticus.
KEGG pathway chv00740
Class: Metabolism > Metabolism of cofactors and vitamins
